Peinf101Scf00815g15004 targets
Petunia inflata, PlantRegMap

Method: promoter scan with the factor's binding motif, no further support

Genes with the motif in their promoter (549):
Peinf101Ctg12190835g00001, Peinf101Ctg12847943g00002, Peinf101Ctg13024627g00001, Peinf101Ctg13027649t00001, Peinf101Ctg13172316g00001, Peinf101Ctg13266148g00001, Peinf101Ctg13631055g00004, Peinf101Ctg13694859g00003, Peinf101Scf00001g05022, Peinf101Scf00001g16018, Peinf101Scf00001g26038, Peinf101Scf00001g27019, Peinf101Scf00001g28020, Peinf101Scf00003g02017, Peinf101Scf00011g03016, Peinf101Scf00015g06015, Peinf101Scf00019g02009, Peinf101Scf00019g05003, Peinf101Scf00019g10003, Peinf101Scf00019g10004, Peinf101Scf00026g03009, Peinf101Scf00032g07016, Peinf101Scf00034g02007, Peinf101Scf00034g05002, Peinf101Scf00037g17015,
Peinf101Scf00038t01001, Peinf101Scf00041g14007, Peinf101Scf00044g13014, Peinf101Scf00044g18001, Peinf101Scf00049g01007, Peinf101Scf00049g04009, Peinf101Scf00049g04017, Peinf101Scf00049g04022, Peinf101Scf00049g04030, Peinf101Scf00049g05026, Peinf101Scf00049g07030, Peinf101Scf00049g07032, Peinf101Scf00049g08024, Peinf101Scf00049g09002, Peinf101Scf00049t16002, Peinf101Scf00055g03002, Peinf101Scf00055g06012, Peinf101Scf00055g07020, Peinf101Scf00055g18016, Peinf101Scf00055g21038, Peinf101Scf00055t08001, Peinf101Scf00056g02014, Peinf101Scf00056g02016, Peinf101Scf00060g02009, Peinf101Scf00061g03016,
Peinf101Scf00067g09016, Peinf101Scf00073g09016, Peinf101Scf00078g03001, Peinf101Scf00084g05014, Peinf101Scf00088g05014, Peinf101Scf00100g02015, Peinf101Scf00101g02016, Peinf101Scf00107g11044, Peinf101Scf00107t05001, Peinf101Scf00122g06032, Peinf101Scf00126g01010, Peinf101Scf00129g02018, Peinf101Scf00131g01012, Peinf101Scf00131g16003, Peinf101Scf00137g08020, Peinf101Scf00142g05001, Peinf101Scf00145g00005, Peinf101Scf00145g17002, Peinf101Scf00148g05017, Peinf101Scf00149g01007, Peinf101Scf00151g15028, Peinf101Scf00152g10005, Peinf101Scf00152g10013, Peinf101Scf00156g02008, Peinf101Scf00168g02010,
Peinf101Scf00168t10001, Peinf101Scf00169t15001, Peinf101Scf00171g05029, Peinf101Scf00174g04004, Peinf101Scf00174t08001, Peinf101Scf00175g16021, Peinf101Scf00179g09008, Peinf101Scf00181g13015, Peinf101Scf00191g05002, Peinf101Scf00191g12014, Peinf101Scf00191g22002, Peinf101Scf00192g02020, Peinf101Scf00192g09017, Peinf101Scf00192g09018, Peinf101Scf00197g02009, Peinf101Scf00197t02001, Peinf101Scf00204g04004, Peinf101Scf00207g06022, Peinf101Scf00208g01016, Peinf101Scf00214g01005, Peinf101Scf00214g04017, Peinf101Scf00216g03005, Peinf101Scf00216g05028, Peinf101Scf00217g01020, Peinf101Scf00219g04009,
Peinf101Scf00221g04005, Peinf101Scf00222g01006, Peinf101Scf00226g01009, Peinf101Scf00229g03003, Peinf101Scf00229g04017, Peinf101Scf00229g08007, Peinf101Scf00231g10002, Peinf101Scf00236g00010, Peinf101Scf00236g10001, Peinf101Scf00236g23009, Peinf101Scf00237g05007, Peinf101Scf00239g00021, Peinf101Scf00244g13017, Peinf101Scf00244g13028, Peinf101Scf00244g15002, Peinf101Scf00252g03012, Peinf101Scf00252g05011, Peinf101Scf00258g13012, Peinf101Scf00259g03017, Peinf101Scf00260g02002, Peinf101Scf00261g13008, Peinf101Scf00261g17002, Peinf101Scf00264g06029, Peinf101Scf00267g02032, Peinf101Scf00267g07010,
Peinf101Scf00267g11002, Peinf101Scf00278g04005, Peinf101Scf00281g01021, Peinf101Scf00284g01007, Peinf101Scf00290g02027, Peinf101Scf00295g01022, Peinf101Scf00298g01010, Peinf101Scf00304g22002, Peinf101Scf00310t05002, Peinf101Scf00321g01015, Peinf101Scf00330g07010, Peinf101Scf00335g08001, Peinf101Scf00336g20013, Peinf101Scf00337g05044, Peinf101Scf00338g12006, Peinf101Scf00346g21009, Peinf101Scf00347g10008, Peinf101Scf00352g00002, Peinf101Scf00354g01017, Peinf101Scf00357g02021, Peinf101Scf00358g04002, Peinf101Scf00359g06001, Peinf101Scf00360g02024, Peinf101Scf00362g11005, Peinf101Scf00363g00004,
Peinf101Scf00364g01020, Peinf101Scf00366g02021, Peinf101Scf00382g16002, Peinf101Scf00384g00003, Peinf101Scf00384g04021, Peinf101Scf00384g06020, Peinf101Scf00392g00004, Peinf101Scf00413g09020, Peinf101Scf00413g09021, Peinf101Scf00413g11024, Peinf101Scf00413t00001, Peinf101Scf00413t01001, Peinf101Scf00418g06004, Peinf101Scf00418g09028, Peinf101Scf00421g19014, Peinf101Scf00434g03016, Peinf101Scf00434g04013, Peinf101Scf00434g09012, Peinf101Scf00441g03024, Peinf101Scf00441g07015, Peinf101Scf00443g03012, Peinf101Scf00444g06008, Peinf101Scf00444g15006, Peinf101Scf00445g01024, Peinf101Scf00445g10023,
Peinf101Scf00445g20017, Peinf101Scf00459g06017, Peinf101Scf00461g01029, Peinf101Scf00464g10023, Peinf101Scf00465g03020, Peinf101Scf00475g13001, Peinf101Scf00476g19002, Peinf101Scf00486t02001, Peinf101Scf00487g12015, Peinf101Scf00487g14009, Peinf101Scf00490t01001, Peinf101Scf00500g00007, Peinf101Scf00500g07002, Peinf101Scf00500g07031, Peinf101Scf00500g16029, Peinf101Scf00500g20021, Peinf101Scf00501g02013, Peinf101Scf00502g02011, Peinf101Scf00504g08009, Peinf101Scf00505t02002, Peinf101Scf00505t02003, Peinf101Scf00506g17004, Peinf101Scf00524g00005, Peinf101Scf00527g09012, Peinf101Scf00527g16002,
Peinf101Scf00527g21019, Peinf101Scf00531g01007, Peinf101Scf00534t03001, Peinf101Scf00540g04025, Peinf101Scf00540g05019, Peinf101Scf00543g06008, Peinf101Scf00545g06017, Peinf101Scf00545g08015, Peinf101Scf00552t04001, Peinf101Scf00558g04014, Peinf101Scf00559g01014, Peinf101Scf00559g14003, Peinf101Scf00564g08008, Peinf101Scf00567g00018, Peinf101Scf00567g01025, Peinf101Scf00567g04036, Peinf101Scf00567g05019, Peinf101Scf00567t06001, Peinf101Scf00567t06002, Peinf101Scf00571g17005, Peinf101Scf00578g04016, Peinf101Scf00579g01027, Peinf101Scf00584g00002, Peinf101Scf00586g10027, Peinf101Scf00587g02004,
Peinf101Scf00590g05003, Peinf101Scf00590g07006, Peinf101Scf00590g08007, Peinf101Scf00590g10015, Peinf101Scf00590g17001, Peinf101Scf00590g17002, Peinf101Scf00594g02003, Peinf101Scf00594g03006, Peinf101Scf00594g16002, Peinf101Scf00600g08002, Peinf101Scf00606g04016, Peinf101Scf00606g07017, Peinf101Scf00610g08014, Peinf101Scf00620g06004, Peinf101Scf00633g05030, Peinf101Scf00634g02006, Peinf101Scf00635g02014, Peinf101Scf00645g06001, Peinf101Scf00645g12010, Peinf101Scf00645t03001, Peinf101Scf00650g24031, Peinf101Scf00652g00017, Peinf101Scf00655g11002, Peinf101Scf00661g02041, Peinf101Scf00664g13019,
Peinf101Scf00665g03008, Peinf101Scf00670t09001, Peinf101Scf00677g06005, Peinf101Scf00679g02013, Peinf101Scf00680g07025, Peinf101Scf00692g21026, Peinf101Scf00705g01009, Peinf101Scf00713g01023, Peinf101Scf00713g09021, Peinf101Scf00717g04032, Peinf101Scf00719g03014, Peinf101Scf00719g05004, Peinf101Scf00736g29021, Peinf101Scf00737g02022, Peinf101Scf00743g08001, Peinf101Scf00744g00014, Peinf101Scf00755g06006, Peinf101Scf00756g01017, Peinf101Scf00756g01023, Peinf101Scf00762g01006, Peinf101Scf00762g07009, Peinf101Scf00765g07027, Peinf101Scf00778g09006, Peinf101Scf00782g08018, Peinf101Scf00782g17022,
Peinf101Scf00791g12003, Peinf101Scf00791t08001, Peinf101Scf00814g01015, Peinf101Scf00815g07007, Peinf101Scf00815g11003, Peinf101Scf00823g00010, Peinf101Scf00825g01002, Peinf101Scf00831t00001, Peinf101Scf00835g01019, Peinf101Scf00835g07014, Peinf101Scf00837g09007, Peinf101Scf00872g10024, Peinf101Scf00882g02001, Peinf101Scf00887g01030, Peinf101Scf00889g08028, Peinf101Scf00889g08036, Peinf101Scf00889g08041, Peinf101Scf00889g10038, Peinf101Scf00890g09022, Peinf101Scf00901g00008, Peinf101Scf00902g00015, Peinf101Scf00903g01003, Peinf101Scf00909g08007, Peinf101Scf00909g17003, Peinf101Scf00914g05032,
Peinf101Scf00928t14001, Peinf101Scf00930g17010, Peinf101Scf00959g00013, Peinf101Scf00962g01039, Peinf101Scf00962g26073, Peinf101Scf00973g02030, Peinf101Scf00978g04004, Peinf101Scf00981g00006, Peinf101Scf00981g00007, Peinf101Scf00997g00004, Peinf101Scf01000g00019, Peinf101Scf01009g08013, Peinf101Scf01016g04021, Peinf101Scf01026t09002, Peinf101Scf01033g01002, Peinf101Scf01035g06060, Peinf101Scf01043t06002, Peinf101Scf01043t06003, Peinf101Scf01044g00007, Peinf101Scf01044g01023, Peinf101Scf01044g04050, Peinf101Scf01063g13015, Peinf101Scf01072g00015, Peinf101Scf01074g00049, Peinf101Scf01077t06001,
Peinf101Scf01077t13001, Peinf101Scf01093g08012, Peinf101Scf01093g11017, Peinf101Scf01097g07008, Peinf101Scf01097g07010, Peinf101Scf01119g08008, Peinf101Scf01134g03005, Peinf101Scf01136t05002, Peinf101Scf01142g09043, Peinf101Scf01149g08001, Peinf101Scf01164g11002, Peinf101Scf01173g09010, Peinf101Scf01175g00016, Peinf101Scf01175g08055, Peinf101Scf01179g01017, Peinf101Scf01186g04024, Peinf101Scf01192g00008, Peinf101Scf01192g02038, Peinf101Scf01192g02051, Peinf101Scf01192g06038, Peinf101Scf01192g09006, Peinf101Scf01192g09041, Peinf101Scf01199g12007, Peinf101Scf01208g04001, Peinf101Scf01234g10001,
Peinf101Scf01234t08001, Peinf101Scf01245g02008, Peinf101Scf01251g05011, Peinf101Scf01262g08014, Peinf101Scf01267g01035, Peinf101Scf01271g10002, Peinf101Scf01272g04033, Peinf101Scf01285g03007, Peinf101Scf01291g00019, Peinf101Scf01294g02003, Peinf101Scf01294g05023, Peinf101Scf01317g07024, Peinf101Scf01326g05014, Peinf101Scf01329g12004, Peinf101Scf01341g00002, Peinf101Scf01347g00017, Peinf101Scf01348g05006, Peinf101Scf01350t00001, Peinf101Scf01354g00015, Peinf101Scf01365g02024, Peinf101Scf01380g00033, Peinf101Scf01402g03026, Peinf101Scf01414t01001, Peinf101Scf01416g02027, Peinf101Scf01427g00001,
Peinf101Scf01436g10015, Peinf101Scf01439t00001, Peinf101Scf01442g00016, Peinf101Scf01444g00015, Peinf101Scf01452g04008, Peinf101Scf01452g14035, Peinf101Scf01452g15024, Peinf101Scf01466g00005, Peinf101Scf01468g07025, Peinf101Scf01482g05009, Peinf101Scf01482g05036, Peinf101Scf01495g00043, Peinf101Scf01520t00001, Peinf101Scf01533g02026, Peinf101Scf01556g03040, Peinf101Scf01556g04014, Peinf101Scf01590g01002, Peinf101Scf01626g00002, Peinf101Scf01633g11052, Peinf101Scf01648g06021, Peinf101Scf01659g00016, Peinf101Scf01659g02029, Peinf101Scf01671g03036, Peinf101Scf01748g00003, Peinf101Scf01748g00018,
Peinf101Scf01756g00015, Peinf101Scf01768g00048, Peinf101Scf01786g07024, Peinf101Scf01832g00004, Peinf101Scf01844g03022, Peinf101Scf01851g00029, Peinf101Scf01853g00046, Peinf101Scf01886g03015, Peinf101Scf01889g06029, Peinf101Scf01889g10003, Peinf101Scf01889g14003, Peinf101Scf01889g14051, Peinf101Scf01889g15037, Peinf101Scf01889g16011, Peinf101Scf01889g17047, Peinf101Scf01892g00011, Peinf101Scf01940g00015, Peinf101Scf01941t00001, Peinf101Scf01988g01008, Peinf101Scf01996g01016, Peinf101Scf01996g01037, Peinf101Scf01996g01038, Peinf101Scf01997g03022, Peinf101Scf02008g01037, Peinf101Scf02012g00011,
Peinf101Scf02016g00005, Peinf101Scf02037g00008, Peinf101Scf02091g01038, Peinf101Scf02095t00001, Peinf101Scf02104g00006, Peinf101Scf02125g01016, Peinf101Scf02138g02008, Peinf101Scf02138g03031, Peinf101Scf02148g01012, Peinf101Scf02154g01020, Peinf101Scf02160g05055, Peinf101Scf02161g00039, Peinf101Scf02190g00003, Peinf101Scf02206g03009, Peinf101Scf02209g00013, Peinf101Scf02239g00009, Peinf101Scf02242g00026, Peinf101Scf02246g02030, Peinf101Scf02279g03005, Peinf101Scf02318g03042, Peinf101Scf02318g09029, Peinf101Scf02318g11062, Peinf101Scf02318g11068, Peinf101Scf02353g00018, Peinf101Scf02361t00001,
Peinf101Scf02373g00006, Peinf101Scf02382g01031, Peinf101Scf02382g08031, Peinf101Scf02393g00003, Peinf101Scf02395g03056, Peinf101Scf02441g00010, Peinf101Scf02451g00016, Peinf101Scf02467g00005, Peinf101Scf02469g00030, Peinf101Scf02485g00005, Peinf101Scf02496g00005, Peinf101Scf02502g03028, Peinf101Scf02507g00032, Peinf101Scf02569g04007, Peinf101Scf02596g00029, Peinf101Scf02612g00022, Peinf101Scf02621g00013, Peinf101Scf02712g02023, Peinf101Scf02712g02024, Peinf101Scf02792g00017, Peinf101Scf02852g00010, Peinf101Scf02859g00007, Peinf101Scf02872t01003, Peinf101Scf02877g01055, Peinf101Scf02892g00003,
Peinf101Scf02918g01043, Peinf101Scf02920g02048, Peinf101Scf02920g02060, Peinf101Scf02935g00016, Peinf101Scf03005g01024, Peinf101Scf03025g00024, Peinf101Scf03050g00011, Peinf101Scf03058g00016, Peinf101Scf03112g00031, Peinf101Scf03145g01003, Peinf101Scf03147g00005, Peinf101Scf03147g00006, Peinf101Scf03171g01032, Peinf101Scf03185g00003, Peinf101Scf03245g00014, Peinf101Scf03399t00001, Peinf101Scf03410g00012, Peinf101Scf03445g00004, Peinf101Scf03469g00017, Peinf101Scf03556g00040, Peinf101Scf03576g00007, Peinf101Scf03608g00014, Peinf101Scf03638g00003, Peinf101Scf03679g01024, Peinf101Scf03684g00016,
Peinf101Scf03684g00017, Peinf101Scf03701g00023, Peinf101Scf03714g00018, Peinf101Scf03807g00010, Peinf101Scf03921g00015, Peinf101Scf03935t00001, Peinf101Scf04017g00045, Peinf101Scf04025g00034, Peinf101Scf04025g00041, Peinf101Scf04184g00010, Peinf101Scf04218g02023, Peinf101Scf04235g00002, Peinf101Scf04355g00014, Peinf101Scf04495g00029, Peinf101Scf04519g02046, Peinf101Scf04695g00006, Peinf101Scf04797g00012, Peinf101Scf04926g00023, Peinf101Scf05010g00007, Peinf101Scf05146g00004, Peinf101Scf05146g00009, Peinf101Scf05205g00009, Peinf101Scf05215g00001, Peinf101Scf05358g00020, Peinf101Scf05442g00003,
Peinf101Scf05457g00010, Peinf101Scf05577g00004, Peinf101Scf05577g00052, Peinf101Scf05577g00078, Peinf101Scf05592g00005, Peinf101Scf05625g00008, Peinf101Scf05741g00003, Peinf101Scf05995g00012, Peinf101Scf06406g00004, Peinf101Scf06521g00009, Peinf101Scf06817g00007, Peinf101Scf06916g00038, Peinf101Scf07333g00010, Peinf101Scf08306g00016, Peinf101Scf08978g00002, Peinf101Scf09011g00003, Peinf101Scf09139t00001, Peinf101Scf09291g00003, Peinf101Scf09521g00009, Peinf101Scf10361g00004, Peinf101Scf11846g00002, Peinf101Scf12438g00003, Peinf101Scf14344g00007, Peinf101Scf20100g00002
